Protein sumoylation in Nothobranchius furzeri

Class: Protein modification. Proteins placed by automatic annotation (unreviewed entries).

Other members. Genes: PIAS4 (A0A1A8A2R2), nsmce2 (A0A8C6KPT1), PIAS1 (A0A8C6L8B8), UBA2 (A0A8C6M3Y0)
